Protein modification > phosphorylation > CK protein kinase superfamily
Oryza sativa ssp. indica, MapMan bin assignment (PLAZA 5.0)

Identifier: 18.4.4
Parent bin: Protein modification > phosphorylation
Child terms with annotated genes: Protein modification > phosphorylation > CK protein kinase superfamily > protein kinase (CKL) (9); Protein modification > phosphorylation > CK protein kinase superfamily > protein kinase (MLK) (6)

Protein modification > phosphorylation > CK protein kinase superfamily > protein kinase (CKL) (9):
- OsR498G0100481100.01
- OsR498G0101367300.01
- OsR498G0101862300.01
- OsR498G0203416700.01
- OsR498G0204338900.01
- OsR498G0204985500.01
- OsR498G0408888200.01
- OsR498G0511448400.01
- OsR498G1018899100.01

Protein modification > phosphorylation > CK protein kinase superfamily > protein kinase (MLK) (6):
OsR498G0100345600.01 OsR498G0101979400.01 OsR498G0102073700.01 OsR498G0307192700.01 OsR498G0509961600.01 OsR498G0713600100.01
